UDP-alpha-D-xylose biosynthesis in Trichinella patagoniensis

Class: Nucleotide-sugar biosynthesis. Proteins placed by automatic annotation (unreviewed entries).

Sub-pathway: UDP-alpha-D-xylose from UDP-alpha-D-glucuronate
Step 1 of 1: UDP-glucuronate decarboxylase (EC 4.1.1.35). Genes: UXS1 (T12_7139, A0A0V1A6A8)
  UDP-alpha-D-glucuronate + H(+) = UDP-alpha-D-xylose + CO2 [RHEA:23916]
